Short day regulated expression of florigens

Organism: Corymbia citriodora
Source: Plant Reactome R-CCI-8934108; GO: inflorescence development (GO:0010229)

Inferred computationally, by protein orthology, from the curated rice pathway; names of forms and residue numbers follow that pathway's proteins.

Parent pathway: Inflorescence development

Steps, following the curated links (steps without a link are placed after those that make their inputs):

(1) Expression of Hd1 under short day photoperiod
Outputs: Homologues of Hd1
Takes place in: nucleoplasm
Where:
  Homologues of Hd1 = any of gene-BT93_I0815, gene-BT93_K0148
Leads to: step 2

(2) Expression of Ghd8 under short day photoperiod
Outputs: gene-BT93_L5207
Takes place in: nucleoplasm
Positive regulators: Homologues of Hd1

(3) Homodimerization of HAF1
2 Homologues of HAF1 => HAF1 homodimer
Takes place in: nucleoplasm
Where:
  Homologues of HAF1 = any of gene-BT93_L0066, gene-BT93_I1548
  HAF1 homodimer = complex of 2 Homologues of HAF1

(4) Binding of HAF1 to Hd1
HAF1 homodimer + Homologues of Hd1 => Hd1:HAF1
Takes place in: nucleoplasm
Enzyme or catalyst: HAF1 homodimer, ubiquitin protein ligase activity
Where:
  Hd1:HAF1 = complex of HAF1 homodimer, Homologues of Hd1

(5) Ubiquitin mediated degradation of Hd1
Hd1:HAF1 => Homologues of Hd1 ubi
Takes place in: nucleoplasm
Where:
  Homologues of Hd1 ubi = any of gene-BT93_I0815 {ubiquitinylated lysine}, gene-BT93_K0148 {ubiquitinylated lysine}

(6) Expression of COL13
Outputs: gene-BT93_H0749
Takes place in: nucleoplasm
Positive regulators: gene-BT93_A0125

(7) Formation of LC2:VIL2 complex
gene-BT93_A1044 + gene-BT93_C0636 => LC2:VIL2
Takes place in: nucleoplasm
Where:
  LC2:VIL2 = complex of gene-BT93_A1044, gene-BT93_C0636

Participating genes (9): gene-BT93_A0125, gene-BT93_A1044, gene-BT93_C0636, gene-BT93_H0749, gene-BT93_I0815, gene-BT93_I1548, gene-BT93_K0148, gene-BT93_L0066, gene-BT93_L5207